Organism: Beta vulgaris subsp. vulgaris
Source: MapMan bin assignment (MapMan store resource 534)

Cytosolic (16):
bv1_013570_rfny, bv2_024780_oacf, bv2_031320_ocyf, bv2_032880_zzcx, bv2_034650_iitw, bv2_038140_gczg, bv4_083350_jsxg, bv4_091040_cyuu, bv5_110740_ygnn, bv6_151550_nzqf, bv7_160160_nqkh, bv7_172900_yjxf, bv7_173820_jrwk, bv8_185430_exsc, bv8_197870_dtpx, bv9_212010_mhum

Methylglyoxal degradation (8):
bv4_084590_khcr, bv2_032210_kpcd, bv8_186030_jtma, bv9_205530_pjcz, bv5_109260_ikpy, bv3_057770_rsat, bv2_038590_camr, bv8_197030_nzmm

MapMan bin: Cellular respiration > glycolysis
Identifier: 2.1
Parent bin: Cellular respiration
Child terms with annotated genes: Cellular respiration > glycolysis > cytosolic glycolysis (16); Cellular respiration > glycolysis > methylglyoxal degradation (8)
